One subsystem of EMBL GEMs Sulfurospirillum arsenophilum NBRC 109478, a genome-scale metabolic model of Sulfurospirillum arsenophilum NBRC 109478: 6 reactions and 5 genes.
The model file names no subsystems; reactions are grouped by the subsystem or pathway that their identifiers have in BiGG, VMH, KEGG or MetaCyc, so a group may be only a fragment of its pathway.

1. Futalosine synthase
   Chorismate + H+ + IMP + Phosphoenolpyruvate => CO2 + 2 Phosphate + Pyruvate + Futalosine  (cytosol)

2. Futalosine hydrolase, EC 3.2.2.26
   H2O + Futalosine => Hypoxanthine + De-hypoxanthine futalosine  (cytosol)

3. Dehypoxanthinylfutalosine cyclase
   2 S-Adenosyl-L-methionine + 2 Flavodoxin reduced + De-hypoxanthine futalosine => 2 5'-Deoxyadenosine + 2 Flavodoxin semi oxidized + 2 L-Methionine + Cyclic de-hypoxanthine futalosine  (cytosol)
   Genes: WP_041959811.1 or WP_041960042.1

4. 1,4-dihydroxy-6-naphthoate synthase
   Cyclic de-hypoxanthine futalosine => 1,4-Dihydroxy-2-naphthoate + D-Glyceraldehyde  (cytosol)
   Genes: WP_041958531.1

5. 5,10-methylenetetrahydrofolate reductase (FADH2), EC 1.7.99.5
   Flavin adenine dinucleotide reduced + H+ + 5,10-Methylenetetrahydrofolate => 5-Methyltetrahydrofolate + Flavin adenine dinucleotide oxidized  (cytosol)
   Genes: WP_041956142.1

6. Phosphopantothenate-cysteine ligase, EC 6.3.2.5
   D-4'-Phosphopantothenate + CTP + L-Cysteine => N-((R)-4-Phosphopantothenoyl)-L-cysteine + CDP + H+ + Phosphate  (cytosol)
   Genes: WP_041958342.1

Subsystem: Vitamins and Cofactor Biosynthesis